L-lysine biosynthesis via DAP pathway in Enterobacter genomosp. O

Class: Amino-acid biosynthesis. Proteins placed by automatic annotation (unreviewed entries).

Sub-pathway: (S)-tetrahydrodipicolinate from L-aspartate
Step 1 of 4: aspartate kinase (EC 2.7.2.4). Genes: AWI28_08080 (A0A0X4EC79)
  L-aspartate + ATP = 4-phospho-L-aspartate + ADP [RHEA:23776]
Step 1 of 4: aspartate kinase (EC 2.7.2.4); homoserine dehydrogenase (EC 1.1.1.3). Genes: thrA (AWI28_03865, A0A0X4EDS5), metL (AWI28_22390, A0A0X4EGQ4)
  L-aspartate + ATP = 4-phospho-L-aspartate + ADP [RHEA:23776]
  L-homoserine + NADP(+) = L-aspartate 4-semialdehyde + NADPH + H(+) [RHEA:15761]
  L-homoserine + NAD(+) = L-aspartate 4-semialdehyde + NADH + H(+) [RHEA:15757]
Step 2 of 4: aspartate-semialdehyde dehydrogenase (EC 1.2.1.11). Genes: asd (AWI28_16620, A0A0X4ENZ1)
  L-aspartate 4-semialdehyde + phosphate + NADP(+) = 4-phospho-L-aspartate + NADPH + H(+) [RHEA:24284]
Step 3 of 4: 4-hydroxy-tetrahydrodipicolinate synthase (EC 4.3.3.7). Genes: dapA (AWI28_20255, A0A0X4EK78)
  L-aspartate 4-semialdehyde + pyruvate = (2S,4S)-4-hydroxy-2,3,4,5-tetrahydrodipicolinate + H2O + H(+) [RHEA:34171]
Step 4 of 4: 4-hydroxy-tetrahydrodipicolinate reductase (EC 1.17.1.8). Genes: dapB (AWI28_11875, A0A0X4EU41)
  (S)-2,3,4,5-tetrahydrodipicolinate + NADP(+) + H2O = (2S,4S)-4-hydroxy-2,3,4,5-tetrahydrodipicolinate + NADPH + H(+) [RHEA:35331]
  (S)-2,3,4,5-tetrahydrodipicolinate + NAD(+) + H2O = (2S,4S)-4-hydroxy-2,3,4,5-tetrahydrodipicolinate + NADH + H(+) [RHEA:35323]

Sub-pathway: LL-2,6-diaminopimelate from (S)-tetrahydrodipicolinate (succinylase route)
Step 1 of 3: 2,3,4,5-tetrahydropyridine-2,6-dicarboxylate N-succinyltransferase (EC 2.3.1.117). Genes: dapD (AWI28_19980, A0A0X4EKH2)
  (S)-2,3,4,5-tetrahydrodipicolinate + succinyl-CoA + H2O = (S)-2-succinylamino-6-oxoheptanedioate + CoA [RHEA:17325]
Step 2 of 3: succinyldiaminopimelate transaminase (EC 2.6.1.17); acetylornithine transaminase (EC 2.6.1.11). Genes: argD (AWI28_15595, A0A0X4EQH6), argD (AWI28_01795, A0A0X4ER82)
  N-succinyl-(2S,6S)-2,6-diaminopimelate + 2-oxoglutarate = (S)-2-succinylamino-6-oxoheptanedioate + L-glutamate [RHEA:11960]
  N(2)-acetyl-L-ornithine + 2-oxoglutarate = N-acetyl-L-glutamate 5-semialdehyde + L-glutamate [RHEA:18049]
Step 3 of 3: succinyl-diaminopimelate desuccinylase (EC 3.5.1.18). Genes: dapE (AWI28_20220, A0A0X4EK48)
  N-succinyl-(2S,6S)-2,6-diaminopimelate + H2O = (2S,6S)-2,6-diaminopimelate + succinate [RHEA:22608]

Sub-pathway: DL-2,6-diaminopimelate from LL-2,6-diaminopimelate
Step 1 of 1: diaminopimelate epimerase (EC 5.1.1.7). Genes: dapF (AWI28_17570, A0A0X4ENF3)
  (2S,6S)-2,6-diaminopimelate = meso-2,6-diaminopimelate [RHEA:15393]

Sub-pathway: L-lysine from DL-2,6-diaminopimelate
Step 1 of 1: diaminopimelate decarboxylase (EC 4.1.1.20). Genes: lysA (AWI28_00435, A0A0X4ELY9)
  meso-2,6-diaminopimelate + H(+) = L-lysine + CO2 [RHEA:15101]
